A KEGG organism pathway
Organism: Haloferax denitrificans MBLA0123
Genes are placed on KEGG's reference pathway by orthology. The organism may not use every step.
Only part of this genome's gene assignments is listed here.

## Reactions
- UDP-glucose => UDP-glucuronate. UDP-glucose + H2O + 2 NAD+ <=> UDP-glucuronate + 2 NADH + 2 H+ (R00286, EC 1.1.1.22). Catalysed by UDPglucose 6-dehydrogenase: aglM (ACOZ39_06780).

Name of this pathway: O-Antigen nucleotide sugar biosynthesis - Haloferax denitrificans MBLA0123
KEGG pathway hdr00541
Class: Metabolism > Glycan biosynthesis and metabolism
